# Nutrient uptake > phosphorus assimilation > phosphate uptake > phosphate transporter trafficking factor (PHF1)

Organism: Ceratophyllum demersum
Source: MapMan bin assignment (PLAZA 5.0)

Genes assigned to this bin (1):
- CDE02G4261

Identifier: 25.3.2.3
Parent bin: Nutrient uptake > phosphorus assimilation > phosphate uptake
